AMP biosynthesis via salvage pathway in Salinadaptatus halalkaliphilus

Class: Purine metabolism. Proteins placed by automatic annotation (unreviewed entries).

Sub-pathway: AMP from ADP
Step 1 of 1: adenylate kinase (EC 2.7.4.3). Genes: adk (D8Y22_12680, A0A4S3TMQ2)
  AMP + ATP = 2 ADP [RHEA:12973]
